Starch and sucrose metabolism in Bifidobacterium indicum LMG 11587 DSM 20214
Subsystem of AGORA2 Bifidobacterium indicum LMG 11587 DSM 20214, a genome-scale metabolic model of Bifidobacterium indicum LMG 11587 DSM 20214, version 2.01. It holds 15 reactions and 10 genes.

reaction | equation | compartment | EC | gene rule | PMID
BGLA: 1,4-beta-D-Glucan glucohydrolase | cellobiose + H2O => 2 D-glucose | cytosol | 3.2.1.21 | BINDI_RS00640 or BINDI_RS00070 or BINDI_RS04390 or BINDI_RS00075 | -
MADGBG: beta-glucosidase (methyl-alpha-D-glucoside) | H2O + alpha-Methyl-D-glucoside <=> D-glucose + methanol | cytosol | 3.2.1.21 | BINDI_RS00070 or BINDI_RS04390 or BINDI_RS00075 or BINDI_RS00640 | -
MBDGBG: beta-glucosidase | H2O + beta-Methylglucoside <=> D-glucose + methanol | cytosol | 3.2.1.21 | BINDI_RS04390 or BINDI_RS00070 or BINDI_RS00075 or BINDI_RS00640 | -
MLTP4: Maltose phosphorylase | Maltose + phosphate <=> beta D-Glucose 1-phosphate + D-glucose | cytosol | 2.4.1.8 | BINDI_RS00670 and BINDI_RS00670 | -
TREGLUDR2: alpha,alpha-Trehalose:orthophosphate beta-D-glucosyltransferase | phosphate + Trehalose <=> beta D-Glucose 1-phosphate + D-glucose | cytosol | 2.4.1.64 | BINDI_RS00670 and BINDI_RS00670 | -
DEXTRINASE: Maltodextrin glucosidase (dextrin) | Dextrin + 5 H2O => 6 D-glucose | cytosol | 3.2.1.20 | BINDI_RS00455 | -
FFSD: beta-fructofuranosidase | H2O + Sucrose 6-phosphate => D-Fructose + D-Glucose 6-phosphate | cytosol | 3.2.1.26 | BINDI_RS00565 or BINDI_RS01965 | -
TRE6PS: alpha,alpha-trehalose-phosphate synthase (UDP-forming) | D-Glucose 6-phosphate + UDPglucose => H+ + alpha,alpha-Trehalose 6-phosphate + UDP | cytosol | 2.4.1.15 | BINDI_RS00460 | -
ISOMALT: Isomaltose 6-alpha-D-glucanohydrolase | H2O + Isomaltose, Brachiose => 2 D-glucose | cytosol | 3.2.1.10 | BINDI_RS00455 | -
MLTG5: Maltodextrin glucosidase (maltoheptaose) | H2O + maltoheptaose => D-glucose + Maltohexaose | cytosol | 3.2.1.1 | BINDI_RS00455 | -
MLTG4: Maltodextrin glucosidase (maltohexaose) | H2O + Maltohexaose => D-glucose + maltopentaose | cytosol | 3.2.1.1 | BINDI_RS00455 | -
MLTG3: Maltodextrin glucosidase (maltopentaose) | H2O + maltopentaose => D-glucose + Maltotetraose | cytosol | 3.2.1.1 | BINDI_RS00455 | -
MLTG2: Maltodextrin glucosidase (maltotetraose) | H2O + Maltotetraose => D-glucose + maltotriose | cytosol | 3.2.1.1 | BINDI_RS00455 | -
MLTG1: Maltodextrin Glucosidase (Maltotriose) | H2O + maltotriose => D-glucose + Maltose | cytosol | 3.2.1.20 | BINDI_RS00455 | -
MALT: Alpha-Glucosidase | H2O + Maltose => 2 D-glucose | cytosol | 3.2.1.20 | BINDI_RS00455 or BINDI_RS00585 | -